# ZNF503
Organism: Homo sapiens
Evidence: text mining, prediction, high-throughput screens or automatic expansion of pathway diagrams; not curated as such by hand
Identifier: Q96F45
Protein name: Zinc finger protein 503

Text-mined or predicted regulation:
1. EGF (Pro-epidermal growth factor) acts on ZNF503 [BEL-Large-Corpus; PMID 17081983]
2. GLI3 (Transcription activator GLI3) induces transcription of ZNF503 [GEREDB; PMID 18351672]
3. Transcription factors without a cited paper, each regulates transcription of ZNF503: CTBP2, SUZ12, TCF4 [ENCODE-proximal]; CTCF, EGR1, GATA2, TFAP2C, TP53 [PAZAR, DoRothEA confidence D]; CXXC4, ESR2, KLF3, KLF5, SOX9, TCF7L2, ZHX2 [ReMap, DoRothEA confidence D]; HOXA9 [HOCOMOCO, JASPAR, ReMap, DoRothEA confidence C]
4. Phosphorylation at Ser98 by EGF [BEL-Large-Corpus; PMID 17081983]